Organism: Croceicoccus marinus. Proteins placed by automatic annotation (unreviewed entries).

Member: trehalose-phosphatase (EC 3.1.3.12). Genes: A9D14_05990 (A0A1Z1FF31), A9D14_19200 (A0A217EZ77)
  alpha,alpha-trehalose 6-phosphate + H2O = alpha,alpha-trehalose + phosphate [RHEA:23420]
Other members. Genes: A9D14_17055 (A0A1Z1FHJ7)

Pathway: trehalose biosynthesis (glycan biosynthesis) in Croceicoccus marinus.
